2-carboxy-1,4-naphthoquinol biosynthesis

Organism: Citrullus lanatus subsp. vulgaris cv. Charleston Gray
Source: WatermelonCyc enzyme list, placed on PMN pathways by enzyme name (computationally predicted pathway/genome database)

Identifier: PWY-5837
Pathway class: 1,4-Dihydroxy-2-Naphthoate Biosynthesis
Part of: superpathway of phylloquinol biosynthesis
Linked pathways: 1,4-dihydroxy-2-naphthoate -> demethylmenaquinol-8 biosynthesis I
Evidence in the reference record: experimental

Summary (from the reference record of this pathway):
2-carboxy-1,4-naphthoquinol is a branch point metabolite leading to the biosynthesis of menaquinone (vitamin K2, in bacteria), phylloquinone (vitamin K1 in plants), and many plant pigments, including some two-ring naphthoquinones (such as lawsone and juglone) and the three-ring anthraquinones (such as alizarin and munjistin). These pigments are mostly found in Rubiaceae, where at least some of them are phytoalexins involved in plant defense. Many of these pigments were used as dyes since the early human history. The benzenoid ring (or A ring) of 1,4-dihydroxy-2-naphthoate is derived from chorismate, derived via the shikimate pathway. The quinone ring (or B ring) is formed by addition of 2-oxoglutarate.

Reaction steps:
1. chorismate => isochorismate (EC 5.4.4.2; ISOCHORSYN-RXN)
   enzyme: isochorismate synthase, encoded by CLCG06G016360
2. H+ + isochorismate + 2-oxoglutarate => (1R,2S,5S,6S)-2-succinyl-5-enolpyruvyl-6-hydroxycyclohex-3-ene-1-carboxylate + CO2 (EC 2.2.1.9; 2.5.1.64-RXN)
   enzyme: 2-succinyl-5-enolpyruvyl-6-hydroxy-3-cyclohexene-1-carboxylate synthase, encoded by CLCG05G023390
3. (1R,2S,5S,6S)-2-succinyl-5-enolpyruvyl-6-hydroxycyclohex-3-ene-1-carboxylate => (1R,6R)-6-hydroxy-2-succinylcyclohexa-2,4-diene-1-carboxylate + pyruvate (EC 4.2.99.20; RXN-9310)
   enzyme: (1R,6R)-2-succinyl-6-hydroxy-2,4-cyclohexadiene-1-carboxylate synthase, encoded by CLCG05G023390
4. (1R,6R)-6-hydroxy-2-succinylcyclohexa-2,4-diene-1-carboxylate => 2-succinylbenzoate + H2O (EC 4.2.1.113; O-SUCCINYLBENZOATE-COA-SYN-RXN)
   enzyme: o-succinylbenzoate synthase, encoded by CLCG05G023390
5. 2-succinylbenzoate + coenzyme A + ATP => 4-(2'-carboxyphenyl)-4-oxobutyryl-CoA + AMP + diphosphate (EC 6.2.1.26; O-SUCCINYLBENZOATE-COA-LIG-RXN)
   no enzyme is linked to this step in the database
6. H+ + 4-(2'-carboxyphenyl)-4-oxobutyryl-CoA => 1,4-dihydroxy-2-naphthoyl-CoA + H2O (EC 4.1.3.36; NAPHTHOATE-SYN-RXN)
   enzyme: 1,4-dihydroxy-2-naphthoyl-CoA synthase, encoded by CLCG05G025410
7. 1,4-dihydroxy-2-naphthoyl-CoA + H2O => H+ + 1,4-dihydroxy-2-naphthoate + coenzyme A (EC 3.1.2.28; RXN-9311)
   enzyme: 1,4-dihydroxy-2-naphthoyl-CoA hydrolase, encoded by CLCG05G006960, CLCG05G006970, CLCG05G006980, CLCG05G023390

Genes (6): CLCG06G016360, CLCG05G023390, CLCG05G025410, CLCG05G006960, CLCG05G006970, CLCG05G006980
